# Lysine degradation - Chlorobaculum limnaeum
KEGG pathway clz00310
Organism: Chlorobaculum limnaeum (Prokaryotes > Bacteria > Chlorobiota > Chlorobaculum)
Projected from a reference pathway through KEGG orthologs, so not all of it need apply to this organism.
Class: Metabolism > Amino acid metabolism

## Reactions
5-Oxopentanoate <=> Glutarate. 5-Oxopentanoate + NAD+ + H2O <=> Glutarate + NADH + H+ (R02401, EC 1.2.1.20). Catalysed by succinate-semialdehyde dehydrogenase / glutarate-semialdehyde dehydrogenase: BIU88_02810.
Enzyme N6-(dihydrolipoyl)lysine => Enzyme N6-(lipoyl)lysine. Enzyme N6-(dihydrolipoyl)lysine + NAD+ <=> Enzyme N6-(lipoyl)lysine + NADH + H+ (R07618, EC 1.8.1.4). Catalysed by dihydrolipoyl dehydrogenase: BIU88_04405.
L-Lysine <=> (3S)-3,6-Diaminohexanoate (R00461, EC 5.4.3.2). Catalysed by lysine 2,3-aminomutase: BIU88_10015.
4-Trimethylammoniobutanal => 4-Trimethylammoniobutanoate. 4-Trimethylammoniobutanal + NAD+ + H2O <=> 4-Trimethylammoniobutanoate + NADH + H+ (R03283, EC 1.2.1.3). Catalysed by aldehyde dehydrogenase (NAD+): BIU88_10235.
